MapMan bin: Phytohormone action > salicylic acid > conjugation and degradation
Species: Triticum aestivum
Database: MapMan bin assignment (PLAZA 5.0)
Identifier: 11.8.3
Parent bin: Phytohormone action > salicylic acid
Child terms with annotated genes: Phytohormone action > salicylic acid > conjugation and degradation > salicylic acid 3-hydroxylase (DLO) (3)

Phytohormone action > salicylic acid > conjugation and degradation > salicylic acid 3-hydroxylase (DLO) (3):
LOC123185801, LOC123054098, LOC123041745
